Organism: Shigella sonnei Ss046. Proteins placed by automatic annotation (unreviewed entries).

Sub-pathway: adenosylcobalamin from cob(II)yrinate a,c-diamide
Step 2 of 7: corrinoid adenosyltransferase (EC 2.5.1.17). Genes: btuR (SSON_1873, Q3Z117)
  2 cob(II)yrinate a,c diamide + reduced [electron-transfer flavoprotein] + 2 ATP = 2 adenosylcob(III)yrinate a,c-diamide + 2 triphosphate + oxidized [electron-transfer flavoprotein] + 3 H(+) [RHEA:11528]
  2 cob(II)alamin + reduced [electron-transfer flavoprotein] + 2 ATP = 2 adenosylcob(III)alamin + 2 triphosphate + oxidized [electron-transfer flavoprotein] + 3 H(+) [RHEA:28671]
Step 5 of 7: adenosylcobinamide-phosphate guanylyltransferase (EC 2.7.7.62); adenosylcobinamide kinase (EC 2.7.1.156). Genes: cobU (SSON_2054, Q3Z0K2)
  adenosylcob(III)inamide phosphate + GTP + H(+) = adenosylcob(III)inamide-GDP + diphosphate [RHEA:22712]
  adenosylcob(III)inamide + GTP = adenosylcob(III)inamide phosphate + GDP + H(+) [RHEA:15765]
  adenosylcob(III)inamide + ATP = adenosylcob(III)inamide phosphate + ADP + H(+) [RHEA:15769]

Pathway: adenosylcobalamin biosynthesis (cofactor biosynthesis) in Shigella sonnei Ss046.
